Aminosugar metabolism in Clostridiales incertae sedis nov ERR2221283
Subsystem of AGORA2 Clostridiales incertae sedis nov ERR2221283, a genome-scale metabolic model of Clostridiales incertae sedis nov ERR2221283, version 2.01. It holds 11 reactions and 11 genes.

reaction | equation | compartment | EC | gene rule | PMID
UDP-N-Acetylglucosamine Diphosphorylase | N-Acetyl-D-glucosamine 1-phosphate + proton + UTP => Diphosphate + UDP-N-acetyl-alpha-D-glucosamine(2-) | cytosol | 2.7.7.23 | Clostridiales_incertae_sedis_nov_ERR2221283.RAST.CDS.950 and Clostridiales_incertae_sedis_nov_ERR2221283.RAST.CDS.950 | -
UDP-N-acetylglucosamine 2-epimerase | UDP-N-acetyl-alpha-D-glucosamine(2-) <=> UDP-N-acetyl-D-mannosamine | cytosol | 5.1.3.14 | Clostridiales_incertae_sedis_nov_ERR2221283.RAST.CDS.3281 | -
beta-1,4-N-acetylmannosaminyltransferase | UDP-N-acetyl-D-mannosamine + Undecaprenyl diphospho N-acetyl-glucosamine <=> N-Acetyl-beta-D-mannosaminyl-1,4-N-acetyl-D- glucosaminyldiphosphoundecaprenol + proton + UDP | cytosol | 2.4.1.187 | Clostridiales_incertae_sedis_nov_ERR2221283.RAST.CDS.2646 | -
UDP-N-acetyl-D-mannosamine oxidoreductase | Water + 2 Nicotinamide adenine dinucleotide + UDP-N-acetyl-D-mannosamine => 3 proton + 2 Nicotinamide adenine dinucleotide - reduced + UDP-N-acetyl-D-mannosaminouronate | cytosol | 1.1.1.336 | Clostridiales_incertae_sedis_nov_ERR2221283.RAST.CDS.2657 | -
UDP-N-acetyl-D-glucosamine 2-epimerase (Hydrolysis) | Water + UDP-N-acetyl-alpha-D-glucosamine(2-) <=> N-acetyl-D-mannosamine + proton + UDP | cytosol | 3.2.1.183, 5.1.3.14, 5.1.3.7 | Clostridiales_incertae_sedis_nov_ERR2221283.RAST.CDS.3281 | -
UDP-N-Acetylglucosamine 4-Epimerase | UDP-N-acetyl-alpha-D-glucosamine(2-) <=> UDP-N-acetyl-D-galactosamine(2-) | cytosol | 5.1.3.7 | - | -
UDP-N-acetylglucosamine acyltransferase | (R)-3-Hydroxytetradecanoyl-[acyl-carrier protein] + UDP-N-acetyl-alpha-D-glucosamine(2-) <=> acyl carrier protein + UDP-3-O-(3-hydroxytetradecanoyl)-N-acetylglucosamine | cytosol | 2.3.1.129 | Clostridiales_incertae_sedis_nov_ERR2221283.RAST.CDS.559 or Clostridiales_incertae_sedis_nov_ERR2221283.RAST.CDS.802 | -
UDP-N-acetylglucosamine 1-carboxyvinyltransferase (EC 2.5.1.7) | Phosphoenolpyruvate + UDP-N-acetyl-alpha-D-glucosamine(2-) <=> hydrogenphosphate + UDP-N-acetyl-3-O-(1-carboxyvinyl)-D-glucosamine | cytosol | 2.5.1.7 | Clostridiales_incertae_sedis_nov_ERR2221283.RAST.CDS.2841 or Clostridiales_incertae_sedis_nov_ERR2221283.RAST.CDS.1976 | -
UDPgalactopyranose mutase | UDP-D-galactose(2-) => UDP-D-galacto-1,4-furanose | cytosol | 5.4.99.9 | Clostridiales_incertae_sedis_nov_ERR2221283.RAST.CDS.2662 | -
Glucosamine-6-Phosphate Deaminase | D-Glucosamine 6-phosphate + Water => D-Fructose 6-phosphate + Ammonium | cytosol | 3.5.99.6 | Clostridiales_incertae_sedis_nov_ERR2221283.RAST.CDS.2382 | -
Glutamine-Fructose-6-Phosphate Transaminase | D-Fructose 6-phosphate + L-glutamine => D-Glucosamine 6-phosphate + L-glutamate | cytosol | 2.6.1.16 | Clostridiales_incertae_sedis_nov_ERR2221283.RAST.CDS.716 | -

Genes: Clostridiales_incertae_sedis_nov_ERR2221283.RAST.CDS.2382, Clostridiales_incertae_sedis_nov_ERR2221283.RAST.CDS.716, Clostridiales_incertae_sedis_nov_ERR2221283.RAST.CDS.2646, Clostridiales_incertae_sedis_nov_ERR2221283.RAST.CDS.2657, Clostridiales_incertae_sedis_nov_ERR2221283.RAST.CDS.3281, Clostridiales_incertae_sedis_nov_ERR2221283.RAST.CDS.559, Clostridiales_incertae_sedis_nov_ERR2221283.RAST.CDS.802, Clostridiales_incertae_sedis_nov_ERR2221283.RAST.CDS.2841, Clostridiales_incertae_sedis_nov_ERR2221283.RAST.CDS.1976, Clostridiales_incertae_sedis_nov_ERR2221283.RAST.CDS.950, Clostridiales_incertae_sedis_nov_ERR2221283.RAST.CDS.2662